Metabolite Repair in Nitrospiraceae bacterium
Subsystem of Nitrospiraceae bacterium isolate NOB01 (Dengtongchu/Genome-metabolic-model), a genome-scale metabolic model of Nitrospiraceae bacterium. It holds 6 reactions and 1 gene.
The model file names no subsystems; reactions are grouped by the subsystem or pathway that their identifiers have in BiGG, VMH, KEGG or MetaCyc, so a group may be only a fragment of its pathway.

1. NADH hydratase (NADHHR)
   H2O + NADH → (R)-NADHX  (cytosol)
   Genes: none (spontaneous)

2. NADHX epimerase (NADHXE)
   Adenosine 5'-(3-{5-[(2S)-5-carbamoyl-2-hydroxy-3,4-dihydropyridin-1-yl]-5-deoxy-?-D-ribofuranosyl} dihydrogen diphosphate) ⇌ (R)-NADHX  (cytosol)
   Genes: MEX5213808_1

3. NADHX dehydratase (NADHXD)
   ADP + Adenosine 5'-(3-{5-[(2S)-5-carbamoyl-2-hydroxy-3,4-dihydropyridin-1-yl]-5-deoxy-?-D-ribofuranosyl} dihydrogen diphosphate) → AMP + H+ + NADH + Phosphate  (cytosol)
   Genes: MEX5213808_1

4. NADPH hydratase (NADPHHS)
   H2O + NADPH → (S)-NADPHX  (cytosol)
   Genes: none (spontaneous)

5. NADPHX dehydratase (NADPHXD)
   ADP + (S)-NADPHX → AMP + H+ + NADPH + Phosphate  (cytosol)
   Genes: MEX5213808_1

6. NADPHX epimerase (NADPHXE)
   (R)-NADPHX ⇌ (S)-NADPHX  (cytosol)
   Genes: MEX5213808_1